Organism: Halorubrum salipaludis. Proteins placed by automatic annotation (unreviewed entries).

Sub-pathway: L-ornithine and urea from L-arginine
Step 1 of 1: arginase (EC 3.5.3.1). Genes: rocF (CK500_06735, A0A2A2FFB8)
  L-arginine + H2O = urea + L-ornithine [RHEA:20569]

Pathway: urea cycle (nitrogen metabolism) in Halorubrum salipaludis.
